Gut microbiome atlas model msp_0746: Nitrotoluene degradation
Organism: unclassified Prevotella (metagenomic species pangenome msp_0746)
3 reactions.
The model file names no subsystems; reactions are grouped by the subsystem or pathway that their identifiers have in BiGG, VMH, KEGG or MetaCyc, so a group may be only a fragment of its pathway.

1. rxn07804, EC 1.-.-.-
   2 NADPH + 2 H+ + Trinitrotoluene → H2O + 2 NADP + 4-Hydroxylamino-2,6-dinitrotoluene  (cytosol)

2. rxn07807, EC 1.-.-.-
   2 NADH + 2 H+ + Trinitrotoluene → H2O + 2 NAD + 4-Hydroxylamino-2,6-dinitrotoluene  (cytosol)

3. rxn07832, EC 1.-.-.-
   2 NADH + 2 H+ + Trinitrotoluene ⇌ H2O + 2 NAD + 2-Hydroxylamino-4,6-dinitrotoluene  (cytosol)